UMP biosynthesis via de novo pathway in Saccharopolyspora shandongensis

Class: Pyrimidine metabolism. Proteins placed by automatic annotation (unreviewed entries).

Sub-pathway: (S)-dihydroorotate from bicarbonate
Step 1 of 3: carbamoyl-phosphate synthase (glutamine-hydrolyzing) (EC 6.3.5.5); glutaminase (EC 3.5.1.2). Genes: carA (SAMN05216215_105361, A0A1H3RDB9)
  hydrogencarbonate + L-glutamine + 2 ATP + H2O = carbamoyl phosphate + L-glutamate + 2 ADP + phosphate + 2 H(+) [RHEA:18633]
  L-glutamine + H2O = L-glutamate + NH4(+) [RHEA:15889]
Step 1 of 3: carbamoyl-phosphate synthase (glutamine-hydrolyzing) (EC 6.3.5.5); carbamoyl-phosphate synthase (ammonia) (EC 6.3.4.16). Genes: carB (SAMN05216215_105362, A0A1H3RDE5)
  hydrogencarbonate + L-glutamine + 2 ATP + H2O = carbamoyl phosphate + L-glutamate + 2 ADP + phosphate + 2 H(+) [RHEA:18633]
  hydrogencarbonate + NH4(+) + 2 ATP = carbamoyl phosphate + 2 ADP + phosphate + 2 H(+) [RHEA:18029]
Step 2 of 3: aspartate carbamoyltransferase (EC 2.1.3.2). Genes: pyrB (SAMN05216215_105358, A0A1H3REJ1)
  carbamoyl phosphate + L-aspartate = N-carbamoyl-L-aspartate + phosphate + H(+) [RHEA:20013]
Step 3 of 3: dihydroorotase (EC 3.5.2.3). Genes: pyrC (SAMN05216215_105359, A0A1H3RDL2)
  (S)-dihydroorotate + H2O = N-carbamoyl-L-aspartate + H(+) [RHEA:24296]

Sub-pathway: UMP from orotate
Step 1 of 2: orotate phosphoribosyltransferase (EC 2.4.2.10). Genes: pyrE (SAMN05216215_1007125, A0A1H2YRN5)
  orotidine 5'-phosphate + diphosphate = orotate + 5-phospho-alpha-D-ribose 1-diphosphate [RHEA:10380]
Step 2 of 2: orotidine-5'-phosphate decarboxylase (EC 4.1.1.23). Genes: pyrF (SAMN05216215_105363, A0A1H3RDZ6)
  orotidine 5'-phosphate + H(+) = UMP + CO2 [RHEA:11596]

Not placed at a step:
Other members. Genes: SAMN05216215_1001336 (A0A1H2RA50)
